Organism: Cinclus mexicanus. Proteins placed by automatic annotation (unreviewed entries).

Other members. Genes: Cyp7a1 (CINMEX_R10904, A0A7L2JB63)

Pathway: bile acid biosynthesis (lipid metabolism) in Cinclus mexicanus.
